# Carbohydrate metabolism > fermentation > lactic acid fermentation > L-lactate dehydrogenase

Organism: Aquilegia oxysepala
Source: MapMan bin assignment (PLAZA 5.0)

Genes assigned to this bin (1):
- Aqoxy5G03916

Identifier: 3.11.2.1
Parent bin: Carbohydrate metabolism > fermentation > lactic acid fermentation
